A KEGG organism pathway
Organism: Botrytis cinerea (gray mold) (Eukaryotes > Fungi > Ascomycetes > Leotiomycetes)
Projected from a reference pathway through KEGG orthologs, so not all of it need apply to this organism.

Interactions and regulation (reference wiring, genes placed by orthology):
* Key: -> activation, -| inhibition, => induced expression, =| repressed expression, --- binding, -+- dissociation, ..> indirect effect, -/- lost interaction, ... state change.
* BCIN_13g00990 [HGS] --- BCIN_14g04330 [TSG101]
* BCIN_01g06220 [RAN] --- Bccrm1

Genes:
* Bcess1 (BCIN_16g03700): Bcess1 [K09578; EC 5.2.1.8]
* Bcsnf5 (BCIN_13g00540): Bcsnf5 [K11648]
* BCIN_07g04330: Bcmtr10 [K15436]
* BCIN_13g01660: hypothetical protein [K06062; EC 2.3.1.48]
* BCIN_05g01870: hypothetical protein [K06062; EC 2.3.1.48]
* BCIN_05g04680: hypothetical protein [K15183]
* Bcspt4 (BCIN_03g02280): Bcspt4 [K15171]
* Bcspt5 (BCIN_01g10050): Bcspt5 [K15172]
* Bccrm1 (BCIN_14g00820): Bccrm1 [K14290]
* BCIN_01g06220: hypothetical protein [K07936]
* BCIN_13g00990: Bcvps27 [K12182]
* BCIN_14g04330: Bcstp22 [K12183]
* BCIN_14g02260: hypothetical protein [K12195]
* Bcsnf7 (BCIN_04g04130): Bcsnf7 [K12194]
* BCIN_04g06670: Bcrim20 [K12200]
* Bcvps4 (BCIN_02g08530): Bcvps4 [K12196]

The pathway described above: Viral life cycle - HIV-1 - Botrytis cinerea (gray mold)
KEGG pathway bfu03250
Class: Genetic Information Processing > Information processing in viruses
